ammonia assimilation cycle II

Organism: Oryza nivara
Source: OnivaraCyc enzyme list, placed on PMN pathways by enzyme name (computationally predicted pathway/genome database)

Steps:
1. ammonium + L-glutamate + ATP => H+ + L-glutamine + ADP + phosphate (EC 6.3.1.2; GLUTAMINESYN-RXN)
   enzyme: glutamine synthetase, encoded by ONIVA06G01100, ONIVA04G26720, ONIVA10G11450, ONIVA03G33060, ONIVA01G37870
2. 2-oxoglutarate + L-glutamine + 2 reduced ferredoxin [iron-sulfur] cluster + 2 H+ => 2 L-glutamate + 2 oxidized ferredoxin [iron-sulfur] cluster (EC 1.4.7.1; GLUTAMATE-SYNTHASE-FERREDOXIN-RXN)
   enzyme: glutamate dehydrogenase (ferredoxin), encoded by ONIVA07G25910, ONIVA07G24680

Genes (7): ONIVA06G01100, ONIVA04G26720, ONIVA10G11450, ONIVA03G33060, ONIVA01G37870, ONIVA07G25910, ONIVA07G24680

Identifier: PWY-6964
Synonyms: GS/GOGAT pathway
Pathway class: Ammonia Assimilation
Part of: superpathway of ammonia assimilation (plants)
Evidence in the reference record: computational

Summary (from the reference record of this pathway):
The primary nitrogen assimilation routes in photosynthetic eukaryotes and prokaryotes are nitrogen fixation, nitrate assimilation, and ammonia assimilation. Ammonia is liberated by photorespiration, protein and amino acid metabolism, and the breakdown of nitrogen transport compounds. The rate of ammonia generation during photorespiration is about 10 times the rate of nitrate assimilation. The ammonia released from photorespiration is immediately re-assimilated via the ammonia assimilation cycle. The net result of this cycle is the conversion of one molecule of ammonia to one molecule of glutamate at the expense of one ATP molecule. The pathway includes two steps catalyzed by glutamine synthetase (GS) and glutamate synthase (also known as glutamine oxoglutarate aminotansferase or GOGAT), and thus is often referred to as the GS/GOGAT pathway. Two types of GOGAT are known in photosynthetic organisms - NADH-dependent, and ferredoxin-dependent. NADH-GOGAT is found in the nucleus of vascular plants, fungi, and diatoms (see ammonia assimilation cycle I). The ferredoxin-dependent enzyme is only found in Cyanobacteria and photosynthetic eukaryotes (this pathway). An NADPH-dependent version of GOGAT is found in non-photosynthetic bacteria and archaea (see ammonia assimilation cycle III).
